Propanoate metabolism in Pseudomonas silesiensis
Subsystem of 1853130.6 (emmamglass/ProbioticsAndWomensHealth), a genome-scale metabolic model of Pseudomonas silesiensis. It holds 10 reactions and 18 genes.
The model file names no subsystems; reactions are grouped by the subsystem or pathway that their identifiers have in BiGG, VMH, KEGG or MetaCyc, so a group may be only a fragment of its pathway.
The model names genes by KEGG entries, such as psil:PMA3_14845. These are probably homologs, not this organism's own genes.

reaction | equation | compartment | EC | gene rule | PMID
rxn35418_c: ATP:propanoate adenyltransferase | Propionate + ATP -> Propionyladenylate + PPi | cytosol | 6.2.1.1, 6.2.1.17 | psil:PMA3_14845 or azm:DM194_15555 or azz:DEW08_02685 or psil:PMA3_18735 or hyb:Q5W_03760 or pcon:B0A89_14370 or psil:PMA3_03440 or psil:PMA3_05585 | -
rxn35424_c: Propionyladenylate:Coa Propionyltransferase | CoA + Propionyladenylate <-> AMP + H+ + Propionyl-CoA | cytosol | 6.2.1.1, 6.2.1.17 | psil:PMA3_14845 or azm:DM194_15555 or azz:DEW08_02685 or psil:PMA3_18735 or hyb:Q5W_03760 or pcon:B0A89_14370 or psil:PMA3_03440 or psil:PMA3_05585 | -
rxn32739_c: Propanoyl-Coa:Oxaloacetate C-Propanoyltransferase | H2O + Oxaloacetate + Propionyl-CoA -> 2-Methylcitrate + CoA + H+ | cytosol | 2.3.3.5, 4.1.3.31 | psil:PMA3_20480 | -
rxn33492_c: 2-Hydroxybutane-1,2,3-tricarboxylate hydro-lyase | 2-Methylcitrate <-> H2O + cis-2-Methylaconitate | cytosol | 4.2.1.79 | psil:PMA3_20465 | -
rxn33789_c: 2-Methylisocitrate Dehydratase | cis-2-Methylaconitate + H2O <-> Methylisocitrate | cytosol | 4.2.1.99 | psil:PMA3_15500 | -
rxn31866_c: (2S,3R)-3-Hydroxybutane-1,2,3-tricarboxylate pyruvate-lyase | Methylisocitrate <-> Pyruvate + Succinate | cytosol | 4.1.3.30 | ttn:TTX_1496 or psil:PMA3_20485 | -
rxn28107_c: PTAALT-RXN | Phosphate + Propionyl-CoA <-> Propionyl phosphate + CoA | cytosol | 2.3.1.-, 2.3.1.222, 2.3.1.8 | psil:PMA3_24945 | -
rxn28091_c: ATP:propanoate phosphotransferase | ATP + Propionate <-> ADP + Propionyl phosphate | cytosol | 2.7.2.1, 2.7.2.15 | psil:PMA3_12455 or achr:C2U31_11105 | -
rxn33042_c: 1-Aminocyclopropane-1-Carboxylate Deaminase | 1-Aminocyclopropane-1-carboxylate + H2O <-> NH3 + 2-Oxobutyrate | cytosol | 3.5.99.7, 4.1.99.4- | psil:PMA3_08180 | -
rxn00748_c: Glycerone-Phosphate Phosphate-Lyase (Methylglyoxal-Forming) | Glycerone-phosphate -> Phosphate + 2-Oxopropanal | cytosol | 4.2.3.3 | psil:PMA3_23110 | -